# Cationic antimicrobial peptide (CAMP) resistance - Neorickettsia findlayensis
KEGG pathway nef01503
Organism: Neorickettsia findlayensis (Prokaryotes > Bacteria > Alphaproteobacteria > Neorickettsia)
Derived from the reference map by orthology, which does not show that the pathway is active here.
Class: Human Diseases > Drug resistance: antimicrobial

Genes
  GP480_00615: Do family serine endopeptidase [K04771; EC 3.4.21.107]
  GP480_03235: TolC family protein [K12340]
